Tryptophan metabolism in Pseudomonas guariconensis
Subsystem of 1288410.14 (emmamglass/ProbioticsAndWomensHealth), a genome-scale metabolic model of Pseudomonas guariconensis. It holds 18 reactions and 26 genes.
The model file names no subsystems; reactions are grouped by the subsystem or pathway that their identifiers have in BiGG, VMH, KEGG or MetaCyc, so a group may be only a fragment of its pathway.
The model names genes by KEGG entries, such as ppu:PP_2887. These are probably homologs, not this organism's own genes.

reaction | equation | compartment | EC | gene rule | PMID
rxn11962_c: Hydorogen-peroxide:hydrogen-peroxide oxidoreductase | 2 3-Hydroxyanthranilate + 4 O2 → 2 O2- + Cinnavalininate + 2 H2O2 + 2 H+ | cytosol | 1.11.1.21, 1.11.1.6 | ppu:PP_2887 or psec:CCOS191_0072 or ppuh:B479_15735 or ppf:Pput_0514 or mmaz:MmTuc01_2030 or aaa:Acav_2135 | -
rxn02743_c: 2-Aminomuconate Aminohydrolase | o-Aminomuconate + H2O → NH3 + 4-Oxalocrotonate | cytosol | 3.5.99.5 | xba:C7S18_00565 or pmex:H4W19_03330 or wma:WM2015_1462 or sufl:FIL70_14010 or ctm:Cabther_A0369 | -
rxn03358_c: 3-Hydroxykynurenamine:Oxygen Oxidoreductase(Deaminating)(Flavin-Containing) | 3-Hydroxykynurenamine + O2 → Quinoline-4,8-diol + NH3 + H2O2 | cytosol | 1.4.3.4 | ppun:PP4_50490 or micc:AUP74_02000 | -
rxn00479_c: L-Tryptophan:oxygen 2-oxidoreductase(decarboxylating) | L-Tryptophan + O2 → Indole-3-acetamide + H2O + CO2 | cytosol | 1.13.12.3 | mln:A9174_14565 | -
rxn38702_c: Indole Acetamide Hydrolase | Indole-3-acetamide + H2O → Indoleacetate + NH3 | cytosol | 3.5.1.4 | lagg:B0E33_10030 or vei:Veis_0353 or psv:PVLB_10215 | -
rxn31901_c: Indole-3-acetaldehyde:NAD+ oxidoreductase | Indoleacetaldehyde + H2O + NAD ⇌ NADH + 2 H+ + Indoleacetate | cytosol | 1.2.1.3 | ppu:PP_5258 or cnc:CNE_BB1p05400 or ctt:CtCNB1_3907 or ppj:RK21_01450 or bxe:Bxe_A0172 | -
rxn38356_c: 3-Indoleacetonitrile aminohydrolase | 3-Indoleacetonitrile + 2 H2O ⇌ NH3 + Indoleacetate | cytosol | 3.5.5.1 | pse:NH8B_1273 | -
rxn34212_c: Arylformamidase | N-Formylkynurenine + H2O ⇌ L-Kynurenine + Formate + H+ | cytosol | 3.5.1.9 | ngf:FRF71_02570 | -
rxn03362_c: Aryl-formylamine amidohydrolase | 5-Hydroxy-N-formylkynurenine + H2O ⇌ 5-Hydroxykynurenine + Formate + H+ | cytosol | 3.5.1.9 | ngf:FRF71_02570 | -
rxn00729_c: N-Formylanthranilate amidohydrolase | Formylanthranilate + H2O ⇌ Anthranilate + Formate + H+ | cytosol | 3.5.1.9 | ngf:FRF71_02570 | -
rxn03360_c: 5-Hydroxykynurenamine decarboxy-lyase | 5-Hydroxykynurenine + H+ → CO2 + 5-Hydroxykynurenamine | cytosol | 4.1.1.28 | pen:PSEEN2370 | -
rxn03359_c: 5-Hydroxykynurenamine:Oxygen Oxidoreductase(Deaminating)(Flavin-Containing) | 5-Hydroxykynurenamine + O2 → Quinoline-4,6-diol + NH3 + H2O2 | cytosol | 1.4.3.4 | ppun:PP4_50490 or micc:AUP74_02000 | -
rxn33618_c: 2-Oxoadipate Dehydrogenase Complex | NAD + CoA + 2-Oxoadipate ⇌ NADH + CO2 + Glutaryl-CoA | cytosol | 1.2.4.2, 1.8.1.4, 2.3.1.61 | psv:PVLB_16295 | -
rxn32690_c: Aromatic-L-amino-acid decarboxylase | L-Tryptophan + H+ → CO2 + Tryptamine | cytosol | 4.1.1.105, 4.1.1.28 | pen:PSEEN2370 | -
rxn31773_c: Tryptamine:Oxygen Oxidoreductase(Deaminating) | Tryptamine + H2O + O2 → NH3 + H2O2 + Indoleacetaldehyde | cytosol | 1.4.3.22, 1.4.3.4, 1.4.3.6 | ppun:PP4_50490 or micc:AUP74_02000 | -
rxn01948_c: 5-Hydroxy-L-tryptophan decarboxy-lyase | 5-Hydroxy-L-tryptophan + H+ → Serotonin + CO2 | cytosol | 4.1.1.28 | pen:PSEEN2370 | -
rxn21114_c: Serotonin Oxidase | Serotonin + H2O + O2 → NH3 + H2O2 + 5-Hydroxyindoleacetaldehyde | cytosol | 1.4.3.4 | ppun:PP4_50490 or micc:AUP74_02000 | -
rxn33432_c: 5-Hydroxyindoleacetaldehyde:NAD+ oxidoreductase | 5-Hydroxyindoleacetaldehyde + H2O + NAD ⇌ 5-Hydroxyindoleacetate + NADH + 2 H+ | cytosol | 1.2.1.3 | ppu:PP_5258 or cnc:CNE_BB1p05400 or ctt:CtCNB1_3907 or ppj:RK21_01450 or bxe:Bxe_A0172 | -

Genes: lagg:B0E33_10030, vei:Veis_0353, psv:PVLB_10215, ppu:PP_5258, cnc:CNE_BB1p05400, ctt:CtCNB1_3907, ppj:RK21_01450, bxe:Bxe_A0172, ppu:PP_2887, psec:CCOS191_0072, ppuh:B479_15735, ppf:Pput_0514, mmaz:MmTuc01_2030, aaa:Acav_2135, xba:C7S18_00565, pmex:H4W19_03330, wma:WM2015_1462, sufl:FIL70_14010, ctm:Cabther_A0369, ppun:PP4_50490, micc:AUP74_02000, mln:A9174_14565, ngf:FRF71_02570, psv:PVLB_16295, pse:NH8B_1273, pen:PSEEN2370